Clusters of the STRING functional association network
Organism: Bos taurus

Mostly uncharacterized, incl. FAM193 family, and Asparagine synthase: PLAG1, TGS1, NUDCD3, ORMDL1, FAM193B, EPB41L4B, TMEM68, C2H2orf88, SDR16C6, ASNSD1, ANKAR, XKR4, ZMIZ2, NSMAF, CHCHD7, USF3, FAM110B
Mostly uncharacterized, incl. NudC N-terminal domain, and Centrosome-associated C terminus: PLAG1, TGS1, NUDCD3, EPB41L4B, TMEM68, SDR16C6, XKR4, ZMIZ2, NSMAF, CHCHD7, FAM110B
Mixed, incl. Centrosome-associated C terminus, and Cysteine alpha-hairpin motif superfamily: PLAG1, TMEM68, SDR16C6, XKR4, CHCHD7, FAM110B
Mixed, incl. FAM193 family, and Asparagine synthase: ORMDL1, FAM193B, C2H2orf88, ASNSD1, ANKAR, USF3
Mixed, incl. EVA1 domain, and Transferrin transport: REP15, TIGD2, KCNA6, EVA1C, C5H12orf4
Mixed, incl. Transmembrane 219, and CYFIP-related Rac1 interactor: TMEM248, NMT1, FAM49B, MARK3, PURB
Mostly uncharacterized, incl. snRNA import into nucleus, and UGGT, thioredoxin-like domain 3: MSANTD1, UGGT1, DZIP3, OR52W1, OR8G5, OR52B2, SAP130, LIPI, OR8G5-2, ECHDC3, LIPJ, SNUPN, MEX3B
Mixed, incl. UGGT, thioredoxin-like domain 3, and Myb/SANT-like DNA-binding domain: MSANTD1, UGGT1, OR52W1, OR52B2, SAP130
Transcription export complex, and mRNA export from nucleus: SRRT, NXT1, NXF2, THOC2, ALYREF, NCBP2, NXF1, POLDIP3, THOC1, SARNP, NXT2, THOC5, LOC785244, PHAX, FYTTD1, THOC3, E1BEF1_BOVIN, NCBP1, LOC100299503, ENSBTAP00000062065, DDX39B, THOC7, DDX39A, CHTOP, THOC6, ZC3H14
Mixed, incl. Lipase, and Lipase, eukaryotic: OR8G5, LIPI, OR8G5-2, ECHDC3, LIPJ
Mostly uncharacterized, incl. ZHX, C2H2 finger domain, and FAM83, N-terminal: VXN, ADGRF4, SYT12, VRK3, FAM83A, FAM83C, TTBK2, RNF111, FAM234B, ZHX1, FAM83B, TRIM77, ZHX3, TRIM55, TBC1D31, ZNF568, ZHX2, DDAH1, PPM1L, C5H12orf56, PRELID2, FSTL5, MBD3L3, TTBK1, C17orf58, PXYLP1, ENSBTAP00000061761, SAMD1, CADPS2, STK32A, NKAIN3
Mostly uncharacterized, incl. Protein FAM234, and Dimethylargininase activity: VXN, RNF111, FAM234B, ZHX1, TRIM77, TRIM55, ZNF568, DDAH1, PPM1L, PRELID2, FSTL5, MBD3L3, C17orf58, PXYLP1, SAMD1, CADPS2, STK32A, NKAIN3
Mostly uncharacterized, incl. Protein FAM234, and E3 ubiquitin-protein ligase Arkadia, N-terminal: VXN, RNF111, FAM234B, PPM1L, PRELID2, FSTL5, C17orf58, PXYLP1, CADPS2, STK32A, NKAIN3
Mixed, incl. Protein FAM234, and Positive regulation of heparan sulfate proteoglycan biosynthetic process: VXN, FAM234B, PRELID2, C17orf58, PXYLP1
Transcription export complex, and snRNA export from nucleus: SRRT, NXT1, NXF2, THOC2, ALYREF, NCBP2, NXF1, POLDIP3, THOC1, SARNP, NXT2, THOC5, PHAX, THOC3, NCBP1, LOC100299503, DDX39B, THOC7, DDX39A, CHTOP, THOC6
Mixed, incl. Dimethylargininase activity, and C-terminal domain of methyl-CpG binding protein 2 and 3: TRIM77, TRIM55, DDAH1, MBD3L3, SAMD1
Transcription export complex, and Chromatin target of PRMT1 protein, C-terminal: THOC2, ALYREF, POLDIP3, THOC1, SARNP, THOC5, THOC3, LOC100299503, DDX39B, THOC7, DDX39A, CHTOP, THOC6
Mixed, incl. FAM83, N-terminal, and ZHX, C2H2 finger domain: ADGRF4, VRK3, FAM83A, FAM83C, TTBK2, FAM83B, ZHX3, TBC1D31, ZHX2, ENSBTAP00000061761
ZHX, C2H2 finger domain, and Rab-GTPase-TBC domain: ADGRF4, FAM83A, ZHX3, TBC1D31, ZHX2
Mixed, incl. Guanylate-binding protein, N-terminal, and GON domain: OR7E24, TMEM184C, VEZT, GBP6, F1MDB0_BOVIN, ADAMTS20, EXOC3L4, LOC507055, F1MNY6_BOVIN, IFI47, G5E6C9_BOVIN, G3X8B2_BOVIN, GBP6-2, LOC783604, TMEM196, HSF2, ENSBTAP00000059328, ENSBTAP00000069295, LOC615841, TMEM207, ENSBTAP00000073802, FAM204A
Mixed, incl. Guanylate-binding protein, N-terminal, and GON domain: OR7E24, GBP6, ADAMTS20, EXOC3L4, LOC507055, IFI47, G5E6C9_BOVIN, GBP6-2, LOC783604, LOC615841, ENSBTAP00000073802
Mixed, incl. GON domain, and Immunity-related GTPases-like: OR7E24, GBP6, ADAMTS20, EXOC3L4, IFI47, GBP6-2
Viral mRNA export from host cell nucleus: THOC1, THOC5, THOC3, THOC7, THOC6
Mixed, incl. Organic solute transporter Ostalpha, and Vertebrate heat shock transcription factor, C-terminal domain: TMEM184C, VEZT, TMEM196, HSF2, TMEM207, FAM204A
Mostly uncharacterized, incl. ADAM Cysteine-Rich Domain, and U1-like zinc finger: SSC4D, ZNF614, ADAM19, FAT3, VRTN, YLPM1, FAT4, ZNF318, LRRC74A, NFATC2IP, PROX2, FAM169A, RHOJ, MAP9, FAM161B, RNF139, TMEM232, AREL1, TATDN1, ADAM7, CSMD3-2, F1MUM4_BOVIN, ZFHX4, EML5, ZNF789, ADAMTSL3, PKHD1L1, LRRC74B, ENSBTAP00000060750, CSMD3, FAM222B, MAB21L3, GMNC, PCLO, LRP1B, ZNF655, LRP12, SYNDIG1L, ENSBTAP00000072668, ADAM33
Mostly uncharacterized, incl. ADAM Cysteine-Rich Domain, and Protein FAM169: SSC4D, ADAM19, FAT3, FAT4, NFATC2IP, FAM169A, RHOJ, MAP9, RNF139, TMEM232, TATDN1, ADAM7, CSMD3-2, F1MUM4_BOVIN, EML5, ZNF789, ADAMTSL3, PKHD1L1, ENSBTAP00000060750, CSMD3, FAM222B, MAB21L3, GMNC, PCLO, LRP1B, ZNF655, LRP12, ADAM33
Mostly uncharacterized, incl. Protein FAM169, and Protein FAM222: SSC4D, NFATC2IP, FAM169A, TMEM232, ADAM7, ZNF789, ADAMTSL3, FAM222B, ZNF655, LRP12, ADAM33
Mixed, incl. Protein FAM222, and Rad60/SUMO-like domain: SSC4D, NFATC2IP, ZNF789, FAM222B, LRP12
Mostly uncharacterized, incl. Piccolo Zn-finger, and TatD related DNase: ADAM19, FAT3, FAT4, RHOJ, RNF139, TATDN1, CSMD3-2, PKHD1L1, CSMD3, MAB21L3, GMNC, PCLO, LRP1B
Mixed, incl. Piccolo Zn-finger, and Domain of unknown function DUF5050: FAT3, RHOJ, CSMD3-2, PCLO, LRP1B
Mixed, incl. Protein FAM161A/B, and Homeo-prospero domain: ZNF614, VRTN, YLPM1, ZNF318, LRRC74A, PROX2, FAM161B, AREL1, ZFHX4, SYNDIG1L
Mixed, incl. Homeo-prospero domain, and Protein K33-linked ubiquitination: ZNF614, VRTN, PROX2, AREL1, SYNDIG1L
Mostly uncharacterized, incl. Transmembrane protein 225, and NUT family: NINJ1, GAS2L1, ZNF268, DNLZ, NUTM1, SYDE1, ZNF345, TMED8, CCDC187, RADIL, TMEM225, AGGF1, ZNF154, TMEM225B, ZNF814, ZNF268-2, RPS6KL1, PCDHGA5, CCDC180, CTDSPL2, KLHDC1, PRMT2, CADPS, PDIK1L
Mixed, incl. Transmembrane protein 225, and NUT family: GAS2L1, DNLZ, NUTM1, SYDE1, TMED8, CCDC187, RADIL, TMEM225, AGGF1, TMEM225B, RPS6KL1, CTDSPL2, KLHDC1, PRMT2, PDIK1L
Mixed, incl. Transmembrane protein 225, and NUT family: NUTM1, CCDC187, RADIL, TMEM225, TMEM225B, PRMT2
Mixed, incl. RPK118-like, kinase domain, and Golgi-dynamics membrane-trafficking: DNLZ, SYDE1, TMED8, RPS6KL1, PDIK1L
Mixed, incl. Domain of Unknown Function (DUF1041), and Krueppel associated box: ZNF345, ZNF154, ZNF814, ZNF268-2, CCDC180, CADPS
Mostly uncharacterized, incl. Phosphatidylinositol transfer protein, and Protein hinderin: OR56A1, RERG, SLC13A5, WDPCP, FAM177A1, LOC101905453, INTU, CPLANE2, CDV3, ZFAT, FUZ, FRK, SPNS3, OR9Q2, TMCO5A, FAM228A, MELTF, C11H2orf78, E1BP67_BOVIN, LOC509155, MIPOL1, ENSBTAP00000061863, PITPNM3, ENSBTAP00000064421, ENSBTAP00000065621, IQSEC1, PITPNC1, ENSBTAP00000068578, NCOA7, ASTN2, KIAA1328, PITPNA
Mostly uncharacterized, incl. Phosphatidylinositol transfer protein, and Protein hinderin: OR56A1, RERG, SLC13A5, WDPCP, FAM177A1, INTU, CPLANE2, CDV3, ZFAT, FUZ, FRK, SPNS3, OR9Q2, TMCO5A, FAM228A, E1BP67_BOVIN, MIPOL1, ENSBTAP00000061863, PITPNM3, ENSBTAP00000064421, IQSEC1, PITPNC1, ENSBTAP00000068578, NCOA7, ASTN2, KIAA1328, PITPNA
Mixed, incl. Phosphatidylinositol transfer protein, and Protein CDV3: OR56A1, RERG, SLC13A5, FAM177A1, CDV3, ZFAT, SPNS3, OR9Q2, TMCO5A, ENSBTAP00000061863, PITPNM3, ENSBTAP00000064421, IQSEC1, PITPNC1, ENSBTAP00000068578, NCOA7, PITPNA
